Cytoskeleton organisation > microtubular network > microtubule Tubulin heterodimer formation > Augmin gamma-Tubulin Ring Complex recruiting complex
Physcomitrium patens, MapMan bin assignment (MapMan store resource 542)

Identifier: 20.1.2.2
Parent bin: Cytoskeleton organisation > microtubular network > microtubule Tubulin heterodimer formation
Child terms with annotated genes: Cytoskeleton organisation > microtubular network > microtubule Tubulin heterodimer formation > Augmin gamma-Tubulin Ring Complex recruiting complex > component AUG1 (1); Cytoskeleton organisation > microtubular network > microtubule Tubulin heterodimer formation > Augmin gamma-Tubulin Ring Complex recruiting complex > accessory component GIP1 (2); Cytoskeleton organisation > microtubular network > microtubule Tubulin heterodimer formation > Augmin gamma-Tubulin Ring Complex recruiting complex > component AUG2 (1); Cytoskeleton organisation > microtubular network > microtubule Tubulin heterodimer formation > Augmin gamma-Tubulin Ring Complex recruiting complex > component AUG3 (1); Cytoskeleton organisation > microtubular network > microtubule Tubulin heterodimer formation > Augmin gamma-Tubulin Ring Complex recruiting complex > component AUG4 (1); Cytoskeleton organisation > microtubular network > microtubule Tubulin heterodimer formation > Augmin gamma-Tubulin Ring Complex recruiting complex > component AUG5 (4); Cytoskeleton organisation > microtubular network > microtubule Tubulin heterodimer formation > Augmin gamma-Tubulin Ring Complex recruiting complex > component AUG6 (4); Cytoskeleton organisation > microtubular network > microtubule Tubulin heterodimer formation > Augmin gamma-Tubulin Ring Complex recruiting complex > component AUG7 (1)

Cytoskeleton organisation > microtubular network > microtubule Tubulin heterodimer formation > Augmin gamma-Tubulin Ring Complex recruiting complex > component AUG1 (1):
pp3c1_31980v3.1

Cytoskeleton organisation > microtubular network > microtubule Tubulin heterodimer formation > Augmin gamma-Tubulin Ring Complex recruiting complex > accessory component GIP1 (2):
- pp3c12_8260v3.1
- pp3c13_4560v3.1

Cytoskeleton organisation > microtubular network > microtubule Tubulin heterodimer formation > Augmin gamma-Tubulin Ring Complex recruiting complex > component AUG2 (1):
pp3c6_19990v3.1

Cytoskeleton organisation > microtubular network > microtubule Tubulin heterodimer formation > Augmin gamma-Tubulin Ring Complex recruiting complex > component AUG3 (1):
- pp3c20_5680v3.1

Cytoskeleton organisation > microtubular network > microtubule Tubulin heterodimer formation > Augmin gamma-Tubulin Ring Complex recruiting complex > component AUG4 (1):
pp3c17_11280v3.1

Cytoskeleton organisation > microtubular network > microtubule Tubulin heterodimer formation > Augmin gamma-Tubulin Ring Complex recruiting complex > component AUG5 (4):
pp3c10_8720v3.1, pp3c15_7610v3.1, pp3c9_9760v3.1, pp3c9_9870v3.1

Cytoskeleton organisation > microtubular network > microtubule Tubulin heterodimer formation > Augmin gamma-Tubulin Ring Complex recruiting complex > component AUG6 (4):
pp3c13_14720v3.1, pp3c13_14730v3.1, pp3c3_25790v3.1, pp3c4_18170v3.1

Cytoskeleton organisation > microtubular network > microtubule Tubulin heterodimer formation > Augmin gamma-Tubulin Ring Complex recruiting complex > component AUG7 (1):
pp3c21_22490v3.1
